A KEGG organism pathway
Organism: Candidatus Nitrososphaera evergladensis (Prokaryotes > Archaea > Nitrososphaerota > Nitrososphaera)
Projected from a reference pathway through KEGG orthologs, so not all of it need apply to this organism.

## Reactions
  1-Hydroxymethylnaphthalene => 1-Naphthaldehyde. 1-Hydroxymethylnaphthalene + NAD+ <=> 1-Naphthaldehyde + NADH + H+ (R06917, EC 1.1.1.1). Catalysed by alcohol dehydrogenase, propanol-preferring: NTE_03440, NTE_00762, NTE_01163, NTE_02969.
  (2-Naphthyl)methanol => 2-Naphthaldehyde. (2-Naphthyl)methanol + NAD+ <=> 2-Naphthaldehyde + NADH + H+ (R06927, EC 1.1.1.1). Catalysed by alcohol dehydrogenase, propanol-preferring: NTE_03440, NTE_00762, NTE_01163, NTE_02969.

The pathway described above: Naphthalene degradation - Candidatus Nitrososphaera evergladensis
KEGG pathway nev00626
Class: Metabolism > Xenobiotics biodegradation and metabolism
